L-leucine biosynthesis in Draconibacterium halophilum

Class: Amino-acid biosynthesis. Proteins placed by automatic annotation (unreviewed entries).

Sub-pathway: L-leucine from 3-methyl-2-oxobutanoate
Step 1 of 4: 2-isopropylmalate synthase (EC 2.3.3.13). Genes: leuA (G0Q07_13965, A0A6C0RFB0)
  3-methyl-2-oxobutanoate + acetyl-CoA + H2O = (2S)-2-isopropylmalate + CoA + H(+) [RHEA:21524]
Step 2 of 4: 3-isopropylmalate dehydratase (EC 4.2.1.33). Genes: leuC (G0Q07_13970, A0A6C0RDM4), leuD (G0Q07_13980, A0A6C0REF0)
  (2R,3S)-3-isopropylmalate = (2S)-2-isopropylmalate [RHEA:32287]
Step 3 of 4: 3-isopropylmalate dehydrogenase (EC 1.1.1.85). Genes: leuB (G0Q07_13990, A0A6C0RI32)
  (2R,3S)-3-isopropylmalate + NAD(+) = 4-methyl-2-oxopentanoate + CO2 + NADH [RHEA:32271]
Step 4 of 4: branched-chain-amino-acid transaminase (EC 2.6.1.42). Genes: G0Q07_01615 (A0A6C0R823)
  L-leucine + 2-oxoglutarate = 4-methyl-2-oxopentanoate + L-glutamate [RHEA:18321]
  L-valine + 2-oxoglutarate = 3-methyl-2-oxobutanoate + L-glutamate [RHEA:24813]
  L-isoleucine + 2-oxoglutarate = (S)-3-methyl-2-oxopentanoate + L-glutamate [RHEA:24801]
